Glycerophospholipid metabolism - Deinococcus maricopensis
KEGG pathway dmr00564
Organism: Deinococcus maricopensis (Prokaryotes > Bacteria > Deinococcota > Deinococcus)
Projected from a reference pathway through KEGG orthologs, so not all of it need apply to this organism.
Class: Metabolism > Lipid metabolism

## Phosphatidylethanolamine (PE) biosynthesis, PA => PS => PE (module M00093, partly present)
1. Phosphatidate => CDP-diacylglycerol. CTP + Phosphatidate <=> Diphosphate + CDP-diacylglycerol (R01799, EC 2.7.7.41). Catalysed by phosphatidate cytidylyltransferase: Deima_2645.
2. CDP-diacylglycerol => Phosphatidylserine. Reaction R01800. No gene is listed for this step.
3. Phosphatidylserine => Phosphatidylethanolamine. Phosphatidylserine <=> Phosphatidylethanolamine + CO2 (R02055, EC 4.1.1.65). Catalysed by phosphatidylserine decarboxylase: Deima_1548.

## Further reactions
sn-Glycero-3-phosphocholine => sn-Glycerol 3-phosphate + Choline. sn-Glycero-3-phosphocholine + H2O <=> Choline + sn-Glycerol 3-phosphate (R01030, EC 3.1.4.46). Catalysed by glycerophosphoryl diester phosphodiesterase: Deima_0076, Deima_0784, Deima_0860.
sn-Glycerol 3-phosphate <=> Glycerone phosphate. sn-Glycerol 3-phosphate + NAD+ <=> Glycerone phosphate + NADH + H+ (R00842, EC 1.1.1.94). Catalysed by glycerol-3-phosphate dehydrogenase (NAD(P)+): Deima_0575.
1-Acyl-sn-glycerol 3-phosphate => Phosphatidate. Phosphatidate + CoA <=> 1-Acyl-sn-glycerol 3-phosphate + Acyl-CoA (R02241, EC 2.3.1.51). Catalysed by 1-acyl-sn-glycerol-3-phosphate acyltransferase: Deima_3195, Deima_3263.
sn-Glycerol 3-phosphate <=> Glycerone phosphate. sn-Glycerol 3-phosphate + NADP+ <=> Glycerone phosphate + NADPH + H+ (R00844, EC 1.1.1.94). Catalysed by glycerol-3-phosphate dehydrogenase (NAD(P)+): Deima_0575.
sn-Glycerol 3-phosphate <=> Glycerone phosphate. sn-Glycerol 3-phosphate + FAD <=> Glycerone phosphate + FADH2 (R00848, EC 1.1.5.3). Catalysed by glycerol-3-phosphate dehydrogenase: Deima_0677, Deima_3128.
sn-Glycerol 3-phosphate => 1-Acyl-sn-glycerol 3-phosphate. Acyl phosphate + sn-Glycerol 3-phosphate <=> 1-Acyl-sn-glycerol 3-phosphate + Orthophosphate (R12241, EC 2.3.1.275). Catalysed by acyl phosphate:glycerol-3-phosphate acyltransferase: Deima_2679, Deima_1045.
sn-Glycero-3-phosphoethanolamine => Ethanolamine + sn-Glycerol 3-phosphate. sn-Glycero-3-phosphoethanolamine + H2O <=> Ethanolamine + sn-Glycerol 3-phosphate (R01470, EC 3.1.4.46). Catalysed by glycerophosphoryl diester phosphodiesterase: Deima_0076, Deima_0784, Deima_0860.
